Molybdopterin biosynthesis in Endocarpon pusillum Z07020

Class: Cofactor biosynthesis. Proteins placed by automatic annotation (unreviewed entries).

Member: molybdopterin molybdotransferase (EC 2.10.1.1); molybdopterin adenylyltransferase (EC 2.7.7.75). Genes: EPUS_08167 (U1GA89)
  adenylyl-molybdopterin + molybdate = Mo-molybdopterin + AMP + H(+) [RHEA:35047]
  molybdopterin + ATP + H(+) = adenylyl-molybdopterin + diphosphate [RHEA:31331]
Member: cyclic pyranopterin monophosphate synthase (EC 4.6.1.17); GTP 3',8-cyclase (EC 4.1.99.22). Genes: EPUS_02403 (U1GGH6)
  (8S)-3',8-cyclo-7,8-dihydroguanosine 5'-triphosphate = cyclic pyranopterin phosphate + diphosphate [RHEA:49580]
  GTP + AH2 + S-adenosyl-L-methionine = (8S)-3',8-cyclo-7,8-dihydroguanosine 5'-triphosphate + 5'-deoxyadenosine + L-methionine + A + H(+) [RHEA:49576]
